Inorganic Ion Transport and Metabolism in Pseudomonas fulva 12 X
Subsystem of EMBL GEMs Pseudomonas fulva 12 X, a genome-scale metabolic model of Pseudomonas fulva 12 X. It holds 42 reactions and 45 genes.
The model file names no subsystems; reactions are grouped by the subsystem or pathway that their identifiers have in BiGG, VMH, KEGG or MetaCyc, so a group may be only a fragment of its pathway.

- Arsenate + 2 Reduced glutathione -> Arsenite + Oxidized glutathione + H2O in the cytosol. Arsenate reductase (EC 1.20.4.1), encoded by WP_013790617.1.
- Calcium [cytosol] + H+ [periplasm] -> H+ [cytosol] + Calcium [periplasm]. Calcium (Ca+2) transport out via proton antiport (periplasm), encoded by WP_013792724.1.
- H+ [cytosol] + 2 Chloride [periplasm] -> 2 Chloride [cytosol] + H+ [periplasm]. Chloride transport out via proton antiport (2:1) (periplasm), no gene assigned.
- 4 Cu+ + 4 H+ + O2 -> 4 Cu2+ + 2 H2O in the periplasm. Cuprous Oxidase (Cu+1) (EC 1.16.3), encoded by WP_013790495.1.
- Cu2+ [periplasm] -> Cu2+ [cytosol]. Copper transport in via permease (no H+), encoded by WP_013791372.1.
- Reduced FMN + Isethionic acid + O2 -> FMN + Glycolaldehyde + H+ + H2O + Sulfite in the cytosol. FMNH2-dependent monooxygenase (EC 1.14.14.5), encoded by WP_013793205.1.
- Reduced FMN + Methanesulfonate + O2 -> Formaldehyde + FMN + H+ + H2O + Sulfite in the cytosol. FMNH2-dependent monooxygenase (methanesulfonate) (EC 1.14.14.5), encoded by WP_013793205.1.
- Ethanesulfonate + Reduced FMN + O2 -> Acetaldehyde + FMN + H+ + H2O + Sulfite in the cytosol. FMNH2-dependent monooxygenase (ethanesulfonate), encoded by WP_013793205.1.
- Butanesulfonate + Reduced FMN + O2 -> Butanal + FMN + H+ + H2O + Sulfite in the cytosol. FMNH2-dependent monooxygenase (butanesulfonate) (EC 1.14.14.5), no gene assigned.
- ATP [cytosol] + H2O [cytosol] + Fe-enterobactin [periplasm] -> ADP [cytosol] + Fe-enterobactin [cytosol] + H+ [cytosol] + Phosphate [cytosol]. Fe-enterobactin transport via ABC system (periplasm) (EC 3.6.3.34), no gene assigned.
- 2 Fe-enterobactin + Reduced riboflavin -> 2 Enterochelin + 2 Fe2+ + 2 H+ + Riboflavin in the cytosol. Fe-enterobactin reduction (Fe(III)-unloading), no gene assigned.
- Enterochelin + UDPglucose -> H+ + UDP + Enterobactin monoglycosylated in the cytosol. Glycosyl transferase, no gene assigned.
- UDPglucose + Enterobactin monoglycosylated -> H+ + UDP + Salmochelin-S4 in the cytosol. Glycosyl transferase, no gene assigned.
- Fe2+ [cytosol] + H+ [periplasm] -> H+ [cytosol] + Fe2+ [periplasm]. Iron (Fe+2) transport out via proton antiport (periplasm), encoded by WP_013789936.1.
- ATP [cytosol] + H2O [cytosol] + Fe2+ [periplasm] -> ADP [cytosol] + Fe2+ [cytosol] + H+ [cytosol] + Phosphate [cytosol]. Iron (II) transport via ABC system (periplasm), encoded by WP_013790004.1 or WP_013793182.1.
- Fe2+ [periplasm] -> Fe2+ [cytosol]. Iron (+2) transport in via permease (no H+), encoded by WP_013791372.1.
- 4 Fe2+ + 4 H+ + O2 -> 4 Fe3+ + 2 H2O in the periplasm. Ferroxidase (EC 1.16.3.1), encoded by WP_013790495.1.
- ATP [cytosol] + H2O [cytosol] + Magnesium [periplasm] -> ADP [cytosol] + H+ [cytosol] + Magnesium [cytosol] + Phosphate [cytosol]. Magnesium (Mg+2) ABC transporter (ubtake, periplasm) (EC 3.6.3.2), encoded by WP_013791910.1 or WP_013792212.1.
- ATP [cytosol] + H2O [cytosol] + Molybdate [periplasm] -> ADP [cytosol] + H+ [cytosol] + Molybdate [cytosol] + Phosphate [cytosol]. Molybdate transport via ABC system (periplasm) (EC 3.6.3.29), encoded by (WP_013791497.1 and WP_013791498.1 and WP_013792753.1) or (WP_013793326.1 and WP_013793327.1 and WP_013793328.1) or (WP_013790474.1 and WP_013791497.1 and WP_013791498.1 and WP_013791499.1) or (WP_013791497.1 and WP_013791498.1 and WP_013791499.1 and WP_013792753.1).
- Sodium [cytosol] + 2 H+ [periplasm] -> 2 H+ [cytosol] + Sodium [periplasm]. Sodium proton antiporter (H:NA is 2) (periplasm), encoded by WP_013791305.1.
- Sodium [cytosol] + H+ [periplasm] -> H+ [cytosol] + Sodium [periplasm]. Sodium transport out via proton antiport (cytoplasm to periplasm), encoded by WP_013789805.1 or WP_013789962.1 or WP_013792724.1.
- Ammonium [periplasm] <-> Ammonium [cytosol]. Ammonia reversible transport (periplasm), encoded by WP_013789499.1 (can also be spontaneous).
- Nickel [cytosol] + H+ [periplasm] -> H+ [cytosol] + Nickel [periplasm]. Nickle (Ni+2) transport out via proton antiport (periplasm), encoded by WP_013789936.1.
- H+ [periplasm] + Nitrite [periplasm] <-> H+ [cytosol] + Nitrite [cytosol]. Nitrite transport in via proton symport, reversible (periplasm), encoded by WP_013791500.1.
- O2 [periplasm] <-> O2 [cytosol]. O2 transport via diffusion (periplasm), spontaneous (no gene).
- H+ [periplasm] + Phosphate [periplasm] <-> H+ [cytosol] + Phosphate [cytosol]. Phosphate reversible transport via symport (periplasm), encoded by WP_013790385.1.
- ATP [cytosol] + H2O [cytosol] + Phosphate [periplasm] -> ADP [cytosol] + H+ [cytosol] + 2 Phosphate [cytosol]. Phosphate transport via ABC system (uptake, periplasm) (EC 3.6.3.27), encoded by (WP_013789321.1 and WP_013789322.1 and WP_013789324.1 and WP_041706183.1) or (WP_013790900.1 and WP_013790901.1 and WP_013790902.1 and WP_085983462.1).
- H+ [periplasm] + Salmochelin-S4 [periplasm] -> H+ [cytosol] + Salmochelin-S4 [extracellular space]. Salmochelin S4 transport secretion periplasm, no gene assigned.
- H+ [periplasm] + Sulfate [periplasm] -> H+ [cytosol] + Sulfate [cytosol]. Sulfate transport in via proton symport (periplasm to cytoplasm), encoded by WP_013790054.1.
- ATP [cytosol] + H2O [cytosol] + Sulfate [periplasm] -> ADP [cytosol] + H+ [cytosol] + Phosphate [cytosol] + Sulfate [cytosol]. Sulfate transport via ABC system (periplasm) (EC 3.6.3.25), encoded by (WP_013791497.1 and WP_013791498.1 and WP_013792753.1) or (WP_013793326.1 and WP_013793327.1 and WP_013793328.1) or (WP_013790474.1 and WP_013791497.1 and WP_013791498.1 and WP_013791499.1) or (WP_013791497.1 and WP_013791498.1 and WP_013791499.1 and WP_013792753.1) or (WP_013793332.1 and WP_013793333.1 and WP_013793334.1 and WP_013793335.1).
- ATP [cytosol] + H2O [cytosol] + Thiosulfate [periplasm] -> ADP [cytosol] + H+ [cytosol] + Phosphate [cytosol] + Thiosulfate [cytosol]. Thiosulfate transport via ABC system (periplasm) (EC 3.6.3.25), encoded by (WP_013791497.1 and WP_013791498.1 and WP_013792753.1) or (WP_013790474.1 and WP_013791497.1 and WP_013791498.1 and WP_013791499.1) or (WP_013791497.1 and WP_013791498.1 and WP_013791499.1 and WP_013792753.1) or (WP_013793332.1 and WP_013793333.1 and WP_013793334.1 and WP_013793335.1).
- Cadmium [cytosol] + H+ [periplasm] -> H+ [cytosol] + Cadmium [periplasm]. Cadmium (Cd+2) transport out via proton antiport (periplasm), encoded by WP_013789936.1.
- Cadmium [periplasm] -> Cadmium [cytosol]. Cadmium (+2) transport in via permease (no H+), encoded by WP_013791372.1.
- Co2+ [cytosol] + H+ [periplasm] -> H+ [cytosol] + Co2+ [periplasm]. Cobalt (Co+2) transport out via proton antiport (periplasm), encoded by WP_013789936.1.
- Co2+ [periplasm] -> Co2+ [cytosol]. Cobalt transport in via permease (no H+), encoded by WP_013791372.1.
- H+ [periplasm] + Potassium [periplasm] -> H+ [cytosol] + Potassium [cytosol]. Potassium transport in via proton symport (periplasm), encoded by WP_013789171.1 or WP_013793212.1 or (WP_013789171.1 and WP_013791096.1).
- Potassium [cytosol] + H+ [periplasm] -> H+ [cytosol] + Potassium [periplasm]. Potassium transport out via proton antiport (periplasm), encoded by WP_013789242.1 or WP_013789245.1 or WP_013789962.1 or WP_013792724.1.
- Mn2+ [cytosol] + H+ [periplasm] -> H+ [cytosol] + Mn2+ [periplasm]. Manganese (Mn+2) transport out via proton antiport (periplasm), encoded by WP_013789936.1.
- Mn2+ [periplasm] -> Mn2+ [cytosol]. Manganese transport in via permease (no H+), encoded by WP_013791372.1.
- Zinc [cytosol] + H+ [periplasm] -> H+ [cytosol] + Zinc [periplasm]. Zinc (Zn+2) transport out via proton antiport (periplasm), encoded by WP_013789936.1.
- Zinc [periplasm] -> Zinc [cytosol]. Zinc transport in via permease (no H+), encoded by WP_013791372.1.
- ATP [cytosol] + H2O [cytosol] + Zinc [periplasm] -> ADP [cytosol] + H+ [cytosol] + Phosphate [cytosol] + Zinc [cytosol]. Zinc (Zn+2) transport via ABC system (periplasm) (EC 3.6.3.5), encoded by WP_013793391.1 and WP_013793393.1 and WP_013793394.1.

Genes: WP_013790617.1, WP_013792724.1, WP_013789936.1, WP_013791372.1, WP_013790495.1, WP_013793205.1, WP_013790004.1, WP_013793182.1, WP_013789171.1, WP_013793212.1, WP_013791096.1, WP_013789242.1, WP_013789245.1, WP_013789962.1, WP_013791910.1, WP_013792212.1, WP_013791497.1, WP_013791498.1, WP_013792753.1, WP_013793326.1, WP_013793327.1, WP_013793328.1, WP_013790474.1, WP_013791499.1, WP_013791305.1, WP_013789805.1, WP_013789499.1, WP_013791500.1, WP_013790385.1, WP_013789321.1, WP_013789322.1, WP_013789324.1, WP_041706183.1, WP_013790900.1, WP_013790901.1, WP_013790902.1, WP_085983462.1, WP_013790054.1, WP_013793332.1, WP_013793333.1, WP_013793334.1, WP_013793335.1, WP_013793391.1, WP_013793393.1, WP_013793394.1